Cell cycle organisation > cytokinesis > endoplasmic reticulum (ER) reorganisation > regulatory E3 ubiquitin protein ligase (LUNAPARK)
Lactuca sativa, MapMan bin assignment (PLAZA 5.0)

Identifier: 13.4.5.3
Parent bin: Cell cycle organisation > cytokinesis > endoplasmic reticulum (ER) reorganisation

Genes assigned to this bin (3):
- Lsat_1_v5_gn_9_99280
- Lsat_1_v5_gn_5_127401
- Lsat_1_v5_gn_7_103361
